Cysteine biosynthesis in Ferribacterium limneticum 77

Genome GCF_020510565.1 (Betaproteobacteria); 6 of 8 orthologous groups present.

- CysN, Sulfate adenylyltransferase large subunit (COG2895; EC 2.7.7.4): KI610_RS08415 (WP_226498192.1, 422 aa)
- CysC, Adenylylsulfate kinase (COG0529; EC 2.7.1.25): KI610_RS09465 (WP_264179228.1, 192 aa)
- CysH, Phosphoadenylyl sulfate (PAPS) reductase (COG0175; EC 1.8.4.8): KI610_RS08420 (WP_226498193.1, 322 aa), KI610_RS15445 (WP_226495852.1, 239 aa)
- CysI, Sulfite reductase beta subunit (hemoprotein) (COG0155; EC 1.8.1.2): KI610_RS15435 (WP_226495850.1, 563 aa)
- CysE, Serine acetyltransferase (COG1045; EC 2.3.1.30): KI610_RS06025 (WP_226497756.1, 321 aa), KI610_RS08695 (WP_226498248.1, 254 aa), KI610_RS11270 (WP_226495070.1, 251 aa)
- CysK, Cysteine synthase (COG0031; EC 2.5.1.47): KI610_RS06020 (WP_226497755.1, 324 aa), KI610_RS15935 (WP_226495936.1, 299 aa), KI610_RS19600 (WP_226496612.1, 310 aa)
Not found in this genome: MET3 (COG2046), CysJ (COG0369)
